# Lipoic acid metabolism - Parvimonas micra
KEGG pathway pmic00785
Organism: Parvimonas micra (Prokaryotes > Bacteria > other Bacillota > Parvimonas)
Genes are placed on KEGG's reference pathway by orthology. The organism may not use every step.
Class: Metabolism > Metabolism of cofactors and vitamins

[Pyruvate oxidation, pyruvate => acetyl-CoA (module M00307, complete in this genome)]
1. Pyruvate + Thiamin diphosphate => 2-(alpha-Hydroxyethyl)thiamine diphosphate. Pyruvate + Thiamin diphosphate <=> 2-(alpha-Hydroxyethyl)thiamine diphosphate + CO2 (R00014, EC 1.2.4.1). Catalysed by pyruvate dehydrogenase E1 component subunit alpha: NW74_05180; pyruvate dehydrogenase E1 component subunit beta: NW74_05175.
2. 2-(alpha-Hydroxyethyl)thiamine diphosphate + Enzyme N6-(lipoyl)lysine <=> [Dihydrolipoyllysine-residue acetyltransferase] S-acetyldihydrolipoyllysine + Thiamin diphosphate (R03270, EC 1.2.4.1). Catalysed by pyruvate dehydrogenase E1 component subunit alpha: NW74_05180; pyruvate dehydrogenase E1 component subunit beta: NW74_05175.
3. [Dihydrolipoyllysine-residue acetyltransferase] S-acetyldihydrolipoyllysine => Acetyl-CoA + Enzyme N6-(dihydrolipoyl)lysine. Acetyl-CoA + Enzyme N6-(dihydrolipoyl)lysine <=> CoA + [Dihydrolipoyllysine-residue acetyltransferase] S-acetyldihydrolipoyllysine (R02569, EC 2.3.1.12). Catalysed by pyruvate dehydrogenase E2 component (dihydrolipoyllysine-residue acetyltransferase): NW74_05170.
  Alternative to steps 1-3: Pyruvate => Acetyl-CoA. Pyruvate + CoA + NAD+ <=> Acetyl-CoA + CO2 + NADH + H+ (R00209, EC 1.2.1.104). Catalysed by pyruvate dehydrogenase E1 component subunit alpha: NW74_05180; pyruvate dehydrogenase E1 component subunit beta: NW74_05175; dihydrolipoyl dehydrogenase: NW74_01935, NW74_05165; pyruvate dehydrogenase E2 component (dihydrolipoyllysine-residue acetyltransferase): NW74_05170.
4. Enzyme N6-(dihydrolipoyl)lysine <=> Enzyme N6-(lipoyl)lysine. Enzyme N6-(dihydrolipoyl)lysine + NAD+ <=> Enzyme N6-(lipoyl)lysine + NADH + H+ (R07618, EC 1.8.1.4). Catalysed by dihydrolipoyl dehydrogenase: NW74_01935, NW74_05165.

[Glycine cleavage system (module M00621, complete in this genome)]
1. Glycine + Lipoylprotein <=> [Protein]-S8-aminomethyldihydrolipoyllysine + CO2 (R03425, EC 1.4.4.2). Catalysed by glycine cleavage system P protein (glycine dehydrogenase) subunit 1: NW74_07110; glycine cleavage system P protein (glycine dehydrogenase) subunit 2: NW74_07115.
2. [Protein]-S8-aminomethyldihydrolipoyllysine + Tetrahydrofolate <=> Dihydrolipoylprotein + 5,10-Methylenetetrahydrofolate + Ammonia (R04125, EC 2.1.2.10). Catalysed by glycine cleavage system T protein (aminomethyltransferase): NW74_07105.
3. Dihydrolipoylprotein <=> Lipoylprotein. Dihydrolipoylprotein + NAD+ <=> Lipoylprotein + NADH + H+ (R03815, EC 1.8.1.4). Catalysed by dihydrolipoyl dehydrogenase: NW74_01935, NW74_05165.
4. From the substrate of step 2: Glycine + Tetrahydrofolate => Ammonia + 5,10-Methylenetetrahydrofolate. Glycine + Tetrahydrofolate + NAD+ <=> 5,10-Methylenetetrahydrofolate + Ammonia + CO2 + NADH + H+ (R01221, EC 1.4.1.27). Catalysed by glycine cleavage system P protein (glycine dehydrogenase) subunit 1: NW74_07110; glycine cleavage system P protein (glycine dehydrogenase) subunit 2: NW74_07115; dihydrolipoyl dehydrogenase: NW74_01935, NW74_05165; glycine cleavage system T protein (aminomethyltransferase): NW74_07105; glycine cleavage system H protein: NW74_02200.

[Lipoic acid biosynthesis, plants and bacteria, octanoyl-ACP => dihydrolipoyl-E2/H (module M00881, partly present)]
1. Octanoyl-[acp] => [Lipoyl-carrier protein E2]-N6-octanoyl-L-lysine. Reaction R12427. No gene is listed for this step.
2. [Lipoyl-carrier protein E2]-N6-octanoyl-L-lysine => Enzyme N6-(dihydrolipoyl)lysine. [Lipoyl-carrier protein E2]-N6-octanoyl-L-lysine + [Fe-S] cluster scaffold protein carrying a [4Fe-4S]2+ cluster + 2 S-Adenosyl-L-methionine + 2 Reduced [2Fe-2S] ferredoxin + 8 H+ <=> Enzyme N6-(dihydrolipoyl)lysine + [Fe-S] cluster scaffold protein + 2 Hydrogen sulfide + 4 Fe2+ + 2 L-Methionine + 2 5'-Deoxyadenosine + 2 Oxidized [2Fe-2S] ferredoxin (R12423, EC 2.8.1.8). Catalysed by lipoyl synthase: NW74_07185.
3. From the substrate of step 1: Octanoyl-[acp] => [Glycine cleavage system H]-N6-octanoyl-L-lysine. Reaction R12428. No gene is listed for this step.
4. [Glycine cleavage system H]-N6-octanoyl-L-lysine => Dihydrolipoylprotein. [Glycine cleavage system H]-N6-octanoyl-L-lysine + [Fe-S] cluster scaffold protein carrying a [4Fe-4S]2+ cluster + 2 S-Adenosyl-L-methionine + 2 Reduced [2Fe-2S] ferredoxin + 8 H+ <=> Dihydrolipoylprotein + [Fe-S] cluster scaffold protein + 2 Hydrogen sulfide + 4 Fe2+ + 2 L-Methionine + 2 5'-Deoxyadenosine + 2 Oxidized [2Fe-2S] ferredoxin (R12424, EC 2.8.1.8). Catalysed by lipoyl synthase: NW74_07185.

[Further reactions]
  (R)-Lipoate => Lipoyl-AMP. ATP + (R)-Lipoate <=> Diphosphate + Lipoyl-AMP (R07770, EC 6.3.1.20). Catalysed by lipoate---protein ligase: NW74_05160, NW74_07190.
  Octanoic acid => [Lipoyl-carrier protein E2]-N6-octanoyl-L-lysine. ATP + Octanoic acid + Lipoyl-carrier protein E2 <=> [Lipoyl-carrier protein E2]-N6-octanoyl-L-lysine + AMP + Diphosphate (R12429, EC 6.3.1.20). Catalysed by lipoate---protein ligase: NW74_05160, NW74_07190.
  (R)-Lipoate => Lipoylprotein. ATP + (R)-Lipoate + Glycine cleavage system H <=> Lipoylprotein + AMP + Diphosphate (R12433, EC 6.3.1.20). Catalysed by lipoate---protein ligase: NW74_05160, NW74_07190.
  Dihydrolipoate => Dihydrolipoyl-AMP. ATP + Dihydrolipoate <=> Dihydrolipoyl-AMP + Diphosphate (R12434). Catalysed by lipoate---protein ligase: NW74_05160, NW74_07190.
  (R)-Lipoate => Enzyme N6-(lipoyl)lysine. ATP + (R)-Lipoate + Lipoyl-carrier protein E2 <=> Enzyme N6-(lipoyl)lysine + AMP + Diphosphate (R12449, EC 6.3.1.20). Catalysed by lipoate---protein ligase: NW74_05160, NW74_07190.

[Modules complete in this genome]
  Glycine cleavage system (M00621)
  Pyruvate oxidation, pyruvate => acetyl-CoA (M00307)
